Hopanoid biosynthesis in Lentzea fradiae

Class: Secondary metabolite biosynthesis. Proteins placed by automatic annotation (unreviewed entries).

Other members. Genes: SAMN05216553_10199 (A0A1G7K5R4)
